# Glycosylphosphatidylinositol (GPI)-anchor biosynthesis - Talaromyces marneffei
KEGG pathway tmf00563
Organism: Talaromyces marneffei (Eukaryotes > Fungi > Ascomycetes > Eurotiomycetes)
Genes are placed on KEGG's reference pathway by orthology. The organism may not use every step.
Class: Metabolism > Glycan biosynthesis and metabolism

[GPI-anchor biosynthesis, core oligosaccharide (module M00065, partly present)]
1) 1-Phosphatidyl-D-myo-inositol => (GlcNAc)1 (Ino-P)1. UDP-N-acetyl-D-glucosamine + 1-Phosphatidyl-D-myo-inositol <=> UDP + G00143 (R05916, EC 2.4.1.198). Catalysed by phosphatidylinositol N-acetylglucosaminyltransferase subunit A: EYB26_006222; phosphatidylinositol N-acetylglucosaminyltransferase subunit H: EYB26_000421; phosphatidylinositol N-acetylglucosaminyltransferase subunit C: EYB26_008831; phosphatidylinositol N-acetylglucosaminyltransferase subunit Q: EYB26_001036; phosphatidylinositol N-acetylglucosaminyltransferase subunit P: EYB26_005142; dolichol phosphate-mannose biosynthesis regulatory protein: EYB26_008547.
2) (GlcNAc)1 (Ino-P)1 => (GlcN)1 (Ino-P)1. G00143 + H2O <=> G00144 + Acetate (R05917, EC 3.5.1.89). Catalysed by N-acetylglucosaminylphosphatidylinositol deacetylase: EYB26_005855, EYB26_008687, EYB26_000254.
3) (GlcN)1 (Ino-P)1 => (GlcN)1 (Ino(acyl)-P)1. G00144 + Palmitoyl-CoA <=> G00145 + CoA (R05918, EC 2.3.-.-). Catalysed by glucosaminylphosphatidylinositol acyltransferase: EYB26_006054.
4) (GlcN)1 (Ino(acyl)-P)1 => (GlcN)1 (Ino(acyl)-P)1 (Man)1. Dolichyl phosphate D-mannose + G00145 <=> Dolichyl phosphate + G00146 (R05919, EC 2.4.1.-). Catalysed by GPI mannosyltransferase 1 subunit M: EYB26_000124.
5) (GlcN)1 (Ino(acyl)-P)1 (Man)1 <=> (GlcN)1 (Ino(acyl)-P)1 (Man)2. G00146 + Dolichyl phosphate D-mannose <=> G13128 + Dolichyl phosphate (R12350, EC 2.4.1.-). Catalysed by GPI mannosyltransferase 2: EYB26_005339.
6) (GlcN)1 (Ino(acyl)-P)1 (Man)2 <=> (GlcN)1 (Ino(acyl)-P)1 (Man)2 (EtN)1 (P)1. G13128 + Phosphatidylethanolamine <=> G00148 + 1,2-Diacyl-sn-glycerol (R12351, EC 2.7.-.-). Catalysed by GPI ethanolamine phosphate transferase 1: EYB26_004560.
7) (GlcN)1 (Ino(acyl)-P)1 (Man)2 (EtN)1 (P)1 => (GlcN)1 (Ino(acyl)-P)1 (Man)3 (EtN)1 (P)1. Dolichyl phosphate D-mannose + G00148 <=> Dolichyl phosphate + G00149 (R05922, EC 2.4.1.-). Catalysed by GPI mannosyltransferase 3: EYB26_008059.
8) (GlcN)1 (Ino(acyl)-P)1 (Man)3 (EtN)1 (P)1 => (GlcN)1 (Ino(acyl)-P)1 (Man)3 (EtN)2 (P)2. Phosphatidylethanolamine + G00149 <=> 1,2-Diacyl-sn-glycerol + G13044 (R08107, EC 2.7.-.-). Catalysed by GPI ethanolamine phosphate transferase 2/3 subunit F: EYB26_000661; GPI ethanolamine phosphate transferase 3 subunit O: EYB26_000277.
9) (GlcN)1 (Ino(acyl)-P)1 (Man)3 (EtN)2 (P)2 => (GlcN)1 (Ino(acyl)-P)1 (Man)3 (EtN)3 (P)3. Phosphatidylethanolamine + G13044 <=> 1,2-Diacyl-sn-glycerol + G13152 (R12702, EC 2.7.-.-). Catalysed by GPI ethanolamine phosphate transferase 2/3 subunit F: EYB26_000661; ethanolamine phosphate transferase 2 subunit G: EYB26_009629.

[GPI-anchor remodeling (module M00983, partly present)]
1) C22970 => C22971. C22970 + H2O <=> C22971 + Hexadecanoic acid (R13398, EC 3.-.-.-). Catalysed by GPI inositol-deacylase: EYB26_007415.
2) C22971 => C22963. C22971 + H2O <=> C22963 + Ethanolamine phosphate (R13399, EC 3.1.-.-). Catalysed by ethanolamine phosphate phosphodiesterase: EYB26_006535.
3) C22963 => C22964. C22963 + H2O <=> C22964 + Unsaturated fatty acid (R13394, EC 3.1.1.-). Catalysed by post-GPI attachment to proteins factor 3: EYB26_000446.
4) C22964 => C22965. Reaction R13396. No gene is listed for this step.

[Further reactions]
Dolichyl phosphate D-mannose + (GlcN)1 (Ino(acyl)-P)1 (Man)3 (EtN)1 (P)1 => (GlcN)1 (Ino(acyl)-P)1 (Man)4 (EtN)1 (P)1. Dolichyl phosphate D-mannose + G00149 <=> Dolichyl phosphate + G00140 (R07129, EC 2.4.1.-). Catalysed by GPI mannosyltransferase 4: EYB26_004549.
(GlcN)1 (Ino(acyl)-P)1 (Man)4 (EtN)1 (P)1 + Phosphatidylethanolamine => (GlcN)1 (Ino(acyl)-P)1 (Man)4 (EtN)2 (P)2. Phosphatidylethanolamine + G00140 <=> 1,2-Diacyl-sn-glycerol + G00141 (R05923, EC 2.7.-.-). Catalysed by GPI ethanolamine phosphate transferase 2/3 subunit F: EYB26_000661; GPI ethanolamine phosphate transferase 3 subunit O: EYB26_000277.
(GlcN)1 (Ino(acyl)-P)1 (Man)4 (EtN)2 (P)2 + Phosphatidylethanolamine => (GlcN)1 (Ino(acyl)-P)1 (Man)4 (EtN)3 (P)3. Phosphatidylethanolamine + G00141 <=> 1,2-Diacyl-sn-glycerol + G00151 (R05924, EC 2.7.-.-). Catalysed by GPI ethanolamine phosphate transferase 2/3 subunit F: EYB26_000661; ethanolamine phosphate transferase 2 subunit G: EYB26_009629.
C22972 => Hexadecanoic acid + C22966. C22972 + H2O <=> C22966 + Hexadecanoic acid (R12687, EC 3.-.-.-). Catalysed by GPI inositol-deacylase: EYB26_007415.

[Other genes on the map]
EYB26_003898: uncharacterized protein [K05289]
EYB26_007883: uncharacterized protein [K05291]
EYB26_001454: uncharacterized protein [K05292]
EYB26_004996: uncharacterized protein [K05293]
